Menaquinone biosynthesis in Hymenobacter edaphi

Class: Quinol/quinone metabolism. Proteins placed by automatic annotation (unreviewed entries).

Sub-pathway: menaquinol from 1,4-dihydroxy-2-naphthoate
Step 1 of 2: 1,4-dihydroxy-2-naphthoate polyprenyltransferase (EC 2.5.1.74). Genes: menA (DLM85_22425, A0A328BB52)
  an all-trans-polyprenyl diphosphate + 1,4-dihydroxy-2-naphthoate + H(+) = a 2-demethylmenaquinol + CO2 + diphosphate [RHEA:26478]
Step 2 of 2: demethylmenaquinone methyltransferase (EC 2.1.1.163). Genes: menG (DLM85_02795, A0A328BT86)
  a 2-demethylmenaquinol + S-adenosyl-L-methionine = a menaquinol + S-adenosyl-L-homocysteine + H(+) [RHEA:42640]

Not placed at a step:
Member: 2-succinyl-5-enolpyruvyl-6-hydroxy-3-cyclohexene-1-carboxylic-acid synthase (EC 2.2.1.9). Genes: menD (DLM85_24400, A0A328B6Q7)
  isochorismate + 2-oxoglutarate + H(+) = 5-enolpyruvoyl-6-hydroxy-2-succinyl-cyclohex-3-ene-1-carboxylate + CO2 [RHEA:25593]
Member: 1,4-dihydroxy-2-naphthoyl-CoA synthase (EC 4.1.3.36). Genes: menB (DLM85_24395, A0A328B3V4)
  2-succinylbenzoyl-CoA + H(+) = 1,4-dihydroxy-2-naphthoyl-CoA + H2O [RHEA:26562]
